# Pantothenate and CoA biosynthesis - Paucibacter sp. KCTC 42545
KEGG pathway pkt00770
Organism: Paucibacter sp. KCTC 42545 (Prokaryotes > Bacteria > Betaproteobacteria > Roseateles)
Projected from a reference pathway through KEGG orthologs, so not all of it need apply to this organism.
Only part of this genome's gene assignments is listed here.
Class: Metabolism > Metabolism of cofactors and vitamins

Coenzyme A biosynthesis, pantothenate => CoA (module M00120, complete in this genome):
Step 1: Pantothenate => D-4'-Phosphopantothenate. ATP + Pantothenate <=> ADP + D-4'-Phosphopantothenate (R03018, EC 2.7.1.33). Catalysed by type III pantothenate kinase: AT984_15895.
Step 2: D-4'-Phosphopantothenate => (R)-4'-Phosphopantothenoyl-L-cysteine. CTP + D-4'-Phosphopantothenate + L-Cysteine <=> CMP + Diphosphate + (R)-4'-Phosphopantothenoyl-L-cysteine (R04231, EC 6.3.2.5). Catalysed by phosphopantothenoylcysteine decarboxylase / phosphopantothenate---cysteine ligase: AT984_10040.
Step 3: (R)-4'-Phosphopantothenoyl-L-cysteine => Pantetheine 4'-phosphate. (R)-4'-Phosphopantothenoyl-L-cysteine <=> Pantetheine 4'-phosphate + CO2 (R03269, EC 4.1.1.36). Catalysed by phosphopantothenoylcysteine decarboxylase / phosphopantothenate---cysteine ligase: AT984_10040.
Step 4: Pantetheine 4'-phosphate <=> Dephospho-CoA. ATP + Pantetheine 4'-phosphate <=> Diphosphate + Dephospho-CoA (R03035, EC 2.7.7.3). Catalysed by pantetheine-phosphate adenylyltransferase: AT984_01555.
Step 5: Dephospho-CoA => CoA. ATP + Dephospho-CoA <=> ADP + CoA (R00130, EC 2.7.1.24). Catalysed by dephospho-CoA kinase: AT984_14805.

Pantothenate biosynthesis, valine/L-aspartate => pantothenate (module M00119, partly present):
Step 1: L-Valine <=> 3-Methyl-2-oxobutanoic acid. L-Valine + 2-Oxoglutarate <=> 3-Methyl-2-oxobutanoic acid + L-Glutamate (R01214, EC 2.6.1.42). Catalysed by branched-chain amino acid aminotransferase: AT984_20005.
Step 2: 3-Methyl-2-oxobutanoic acid => 2-Dehydropantoate. 5,10-Methylenetetrahydrofolate + 3-Methyl-2-oxobutanoic acid + H2O <=> Tetrahydrofolate + 2-Dehydropantoate (R01226, EC 2.1.2.11). Catalysed by 3-methyl-2-oxobutanoate hydroxymethyltransferase: panB (AT984_19250).
Step 3: 2-Dehydropantoate <=> (R)-Pantoate. (R)-Pantoate + NADP+ <=> 2-Dehydropantoate + NADPH + H+ (R02472, EC 1.1.1.169). Catalysed by 2-dehydropantoate 2-reductase: AT984_12030, AT984_16230.
Step 4: New starting compound: L-Aspartate => beta-Alanine. Reaction R00489.
Step 5: (R)-Pantoate + beta-Alanine => Pantothenate. ATP + (R)-Pantoate + beta-Alanine <=> AMP + Diphosphate + Pantothenate (R02473, EC 6.3.2.1). Catalysed by pantoate--beta-alanine ligase: AT984_19255.

Further reactions:
* CoA + Apo-[acyl-carrier protein] => Acyl-carrier protein + Adenosine 3',5'-bisphosphate. CoA + Apo-[acyl-carrier protein] <=> Adenosine 3',5'-bisphosphate + Acyl-carrier protein (R01625, EC 2.7.8.7). Catalysed by holo-[acyl-carrier protein] synthase: AT984_02365.
* Pyruvate => (S)-2-Acetolactate. (S)-2-Acetolactate + CO2 <=> 2 Pyruvate (R00226, EC 2.2.1.6). Catalysed by acetolactate synthase I/II/III large subunit: AT984_04125, AT984_06570, AT984_11705; acetolactate synthase I/III small subunit: AT984_04130.
* (S)-2-Acetolactate => (R)-2,3-Dihydroxy-3-methylbutanoate. (R)-2,3-Dihydroxy-3-methylbutanoate + NADP+ <=> (S)-2-Acetolactate + NADPH + H+ (R04439, EC 1.1.1.86). Catalysed by ketol-acid reductoisomerase: AT984_04135.
* (R)-2,3-Dihydroxy-3-methylbutanoate => 3-Methyl-2-oxobutanoic acid. (R)-2,3-Dihydroxy-3-methylbutanoate <=> 3-Methyl-2-oxobutanoic acid + H2O (R04441, EC 4.2.1.9). Catalysed by dihydroxy-acid dehydratase: AT984_06445.
* 3-Ureidopropionate => beta-Alanine. 3-Ureidopropionate + H2O <=> beta-Alanine + CO2 + Ammonia (R00905, EC 3.5.1.6). Catalysed by beta-ureidopropionase / N-carbamoyl-L-amino-acid hydrolase: AT984_00855.
* Pantetheine => Pantetheine 4'-phosphate. ATP + Pantetheine <=> ADP + Pantetheine 4'-phosphate (R02971, EC 2.7.1.33). Catalysed by type III pantothenate kinase: AT984_15895.
* N-((R)-Pantothenoyl)-L-cysteine => (R)-4'-Phosphopantothenoyl-L-cysteine. ATP + N-((R)-Pantothenoyl)-L-cysteine <=> ADP + (R)-4'-Phosphopantothenoyl-L-cysteine (R04391, EC 2.7.1.33). Catalysed by type III pantothenate kinase: AT984_15895.

Modules complete in this genome:
* Valine/isoleucine biosynthesis, pyruvate => valine / 2-oxobutanoate => isoleucine (M00019)
* Coenzyme A biosynthesis, pantothenate => CoA (M00120)
